mRNA surveillance pathway - Trichomycterus rosablanca
KEGG pathway trn03015
Organism: Trichomycterus rosablanca (Eukaryotes > Animals > Fishes > Siluriformes)
Projected from a reference pathway through KEGG orthologs, so not all of it need apply to this organism.
Class: Genetic Information Processing > Translation

Interactions and regulation (reference wiring, genes placed by orthology)
ncbp1 binds ncbp2 and upf1.
nudt21 binds cpsf6/134331334 [CPSF6_7].
clp1 binds pcf11.
The complex of fip1l1a/fip1l1b + cpsf3 + cpsf2 + cpsf1 + cpsf4 binds the complex of wdr33 + wdr82 + ppp1caa group (ppp1caa, ppp1cc, ppp1cab, ppp1cb, 134325965 [PPP1C]) + ssu72.
nxf1a/nxf1b binds nxt2.
sympk binds the complex of cstf1 + cstf2 + cstf3.
msi1b group (msi1b, dazap1, msi2a, msi2b) binds pabpc1a group (pabpc1a, pabpc1l, pabpc4, pabpc1b).
etf1a/etf1b binds the complex of upf1 + upf2 + upf3b/upf3a.
The complex of upf1 + upf2 + upf3b/upf3a binds gspt1/gspt1l.
gspt1/gspt1l binds pabpc1a group.
smg1 binds ppp2caa group (ppp2caa, ppp2cab, ppp2cb, ppp2r1ba, ppp2r1bb, ppp2r2cb, ppp2r2d, ppp2r2ca, ppp2r2ab, ppp2r3b, ppp2r3c, ppp2r3a, ppp2r5b, ppp2r5eb, ppp2r5d, ppp2r5a, ppp2r5ea, ppp2r5cb, ppp2r5ca, 134319632 [PPP2R2], 134330972 [PPP2R2]) and smg7.
smg1 activates upf1 by phosphorylation and binding.
smg7 binds smg5 and upf1.
smg5 binds upf1.
ppp2caa group binds smg5 and smg6.
smg6 binds upf1.
hbs1l binds pelo.

Genes
rnmt (134328242): mRNA (guanine-N7-)-methyltransferase [K00565; EC 2.1.1.56]
etf1a (134307912): peptide chain release factor subunit 1 [K03265]
etf1b (134332622): peptide chain release factor subunit 1 [K03265]
gspt1 (134321405): peptide chain release factor subunit 3 [K03267]
gspt1l (134336121): peptide chain release factor subunit 3 [K03267]
ppp2r1ba (134303225): serine/threonine-protein phosphatase 2A regulatory subunit A [K03456]
ppp2r1bb (134334320): serine/threonine-protein phosphatase 2A regulatory subunit A [K03456]
ppp2r2cb (134319176): serine/threonine-protein phosphatase 2A regulatory subunit B [K04354]
134319632: serine/threonine-protein phosphatase 2A regulatory subunit B [K04354]
ppp2r2d (134321261): serine/threonine-protein phosphatase 2A regulatory subunit B [K04354]
ppp2r2ca (134326358): serine/threonine-protein phosphatase 2A regulatory subunit B [K04354]
134330972: serine/threonine-protein phosphatase 2A regulatory subunit B [K04354]
ppp2r2ab (134332376): serine/threonine-protein phosphatase 2A regulatory subunit B [K04354]
ppp2caa (134301878): serine/threonine-protein phosphatase 2A catalytic subunit [K04382; EC 3.1.3.16]
ppp2cab (134330552): serine/threonine-protein phosphatase 2A catalytic subunit [K04382; EC 3.1.3.16]
ppp2cb (134332109): serine/threonine-protein phosphatase 2A catalytic subunit [K04382; EC 3.1.3.16]
sympk (134303117): symplekin [K06100]
ppp1caa (134300227): serine/threonine-protein phosphatase PP1 catalytic subunit [K06269; EC 3.1.3.16]
ppp1cc (134303634): serine/threonine-protein phosphatase PP1 catalytic subunit [K06269; EC 3.1.3.16]
ppp1cab (134321493): serine/threonine-protein phosphatase PP1 catalytic subunit [K06269; EC 3.1.3.16]
ppp1cb (134325839): serine/threonine-protein phosphatase PP1 catalytic subunit [K06269; EC 3.1.3.16]
134325965: serine/threonine-protein phosphatase PP1 catalytic subunit [K06269; EC 3.1.3.16]
pelo (134322008): protein pelota [K06965]
smg1 (134300226): serine/threonine-protein kinase SMG1 isoform X1 [K08873; EC 2.7.11.1]
smg6 (134332111): protein SMG6 [K11124; EC 3.1.-.-]
smg5 (134301125): protein SMG5 [K11125]
ppp2r3b (134323971): serine/threonine-protein phosphatase 2A regulatory subunit B'' [K11583]
ppp2r3c (134324876): serine/threonine-protein phosphatase 2A regulatory subunit B'' [K11583]
ppp2r3a (134334051): serine/threonine-protein phosphatase 2A regulatory subunit B'' [K11583]
ppp2r5b (134312328): serine/threonine-protein phosphatase 2A regulatory subunit B' [K11584]
ppp2r5eb (134314918): serine/threonine-protein phosphatase 2A regulatory subunit B' [K11584]
ppp2r5d (134315024): serine/threonine-protein phosphatase 2A regulatory subunit B' [K11584]
ppp2r5a (134320333): serine/threonine-protein phosphatase 2A regulatory subunit B' [K11584]
ppp2r5ea (134320678): serine/threonine-protein phosphatase 2A regulatory subunit B' [K11584]
ppp2r5cb (134320719): serine/threonine-protein phosphatase 2A regulatory subunit B' [K11584]
ppp2r5ca (134324829): serine/threonine-protein phosphatase 2A regulatory subunit B' [K11584]
ddx39b (134328696): ATP-dependent RNA helicase UAP56/SUB2 [K12812; EC 5.6.2.7]
acin1b (134312410): apoptotic chromatin condensation inducer in the nucleus [K12875]
rbm8a (134300929): RNA-binding protein 8A [K12876]
magoh (134317687): protein mago nashi [K12877]
alyref (134336319): THO complex subunit 4 [K12881]
ncbp1 (134319926): nuclear cap-binding protein subunit 1 [K12882]
ncbp2 (134331519): nuclear cap-binding protein subunit 2 [K12883]
eif4a3 (134331084): ATP-dependent RNA helicase [K13025; EC 5.6.2.7]
fus (134336282): RNA-binding protein FUS [K13098]
pnn (134325814): pinin [K13114]
pabpc1a (134301376): polyadenylate-binding protein [K13126]
pabpc1l (134317864): polyadenylate-binding protein [K13126]
pabpc4 (134325296): polyadenylate-binding protein [K13126]
pabpc1b (134328117): polyadenylate-binding protein [K13126]
srrm1 (134325798): serine/arginine repetitive matrix protein 1 [K13171]
rngtt (134319865): mRNA-capping enzyme [K13917; EC 2.7.7.50, 3.6.1.74]
nxf1a (134318812): nuclear RNA export factor [K14284]
nxf1b (134330958): nuclear RNA export factor [K14284]
nxt2 (134319628): NTF2-related export protein 1/2 [K14285]
pym1 (134318238): partner of Y14 and mago [K14294]
casc3 (134336339): protein CASC3 [K14323]
sap18 (134324197): histone deacetylase complex subunit SAP18 [K14324]
134336119: RNA-binding protein with serine-rich domain 1 [K14325]
upf1 (134302594): regulator of nonsense transcripts 1 [K14326; EC 5.6.2.5, 5.6.2.3]
upf2 (134312229): regulator of nonsense transcripts 2 [K14327]
upf3b (134318888): regulator of nonsense transcripts 3 [K14328]
upf3a (134324347): regulator of nonsense transcripts 3 [K14328]
papolg (134314234): poly(A) polymerase [K14376; EC 2.7.7.19]
papola (134320374): poly(A) polymerase [K14376; EC 2.7.7.19]
pabpn1 (134300923): polyadenylate-binding protein 2 [K14396]
pabpn1l (134303911): polyadenylate-binding protein 2 [K14396]
nudt21 (134323112): cleavage and polyadenylation specificity factor subunit 5 [K14397]
cpsf6 (134316791): cleavage and polyadenylation specificity factor subunit 6/7 [K14398]
134331334: cleavage and polyadenylation specificity factor subunit 6/7 [K14398]
clp1 (134319183): polyribonucleotide 5'-hydroxyl-kinase [K14399; EC 2.7.1.78]
pcf11 (134330063): pre-mRNA cleavage complex 2 protein Pcf11 [K14400]
cpsf1 (134328033): cleavage and polyadenylation specificity factor subunit 1 [K14401]
cpsf2 (134320349): cleavage and polyadenylation specificity factor subunit 2 [K14402]
cpsf3 (134320105): cleavage and polyadenylation specificity factor subunit 3 [K14403; EC 3.1.27.-]
cpsf4 (134307011): cleavage and polyadenylation specificity factor subunit 4 [K14404]
fip1l1a (134320607): pre-mRNA 3'-end-processing factor FIP1 [K14405]
fip1l1b (134326724): pre-mRNA 3'-end-processing factor FIP1 [K14405]
cstf1 (134301744): cleavage stimulation factor subunit 1 [K14406]
cstf2 (134318946): cleavage stimulation factor subunit 2 [K14407]
cstf3 (134323574): cleavage stimulation factor subunit 3 [K14408]
smg7 (134312194): protein SMG7 [K14409]
msi1b (134318555): RNA-binding protein Musashi [K14411]
dazap1 (134331228): RNA-binding protein Musashi [K14411]
msi2a (134332143): RNA-binding protein Musashi [K14411]
msi2b (134334778): RNA-binding protein Musashi [K14411]
hbs1l (134333112): elongation factor 1 alpha-like protein [K14416]
wdr82 (134317146): COMPASS component SWD2 [K14962]
wdr33 (134302848): polyadenylation factor subunit 2 [K15542]
ssu72 (134301908): RNA polymerase II subunit A C-terminal domain phosphatase SSU72 [K15544; EC 3.1.3.16]
ddx19b (134301760): ATP-dependent RNA helicase DDX19/DBP5 [K18655; EC 5.6.2.7]
ddx19a (134333480): ATP-dependent RNA helicase DDX19/DBP5 [K18655; EC 5.6.2.7]
gle1 (134317550): nucleoporin GLE1 [K18723]
tardbpb (134316907): TAR DNA-binding protein 43 [K23600]
tardbpa (134333154): TAR DNA-binding protein 43 [K23600]
